# Pentose phosphate pathway - Paenarthrobacter ureafaciens
KEGG pathway pue00030
Organism: Paenarthrobacter ureafaciens (Prokaryotes > Bacteria > Actinomycetota > Paenarthrobacter)
Projected from a reference pathway through KEGG orthologs, so not all of it need apply to this organism.
Class: Metabolism > Carbohydrate metabolism

The pentose phosphate pathway is a process of glucose turnover that produces NADPH as reducing equivalents and pentoses as essential parts of nucleotides. There are two different phases in the pathway. One is irreversible oxidative phase in which glucose-6P is converted to ribulose-5P by oxidative decarboxylation, and NADPH is generated. The other is reversible non-oxidative phase in which phosphorylated sugars are interconverted to generate xylulose-5P, ribulose-5P, and ribose-5P. Phosphoribosyl pyrophosphate (PRPP) formed from ribose-5P is an activated compound used in the biosynthesis of histidine and purine/pyrimidine nucleotides. This pathway map also shows the Entner-Doudoroff pathway where 6-P-gluconate is dehydrated and then cleaved into pyruvate and glyceraldehyde-3P.

Pentose phosphate pathway (Pentose phosphate cycle) (module M00004, complete in this genome)
Step 1: beta-D-Glucose 6-phosphate => D-Glucono-1,5-lactone 6-phosphate. beta-D-Glucose 6-phosphate + NADP+ <=> D-Glucono-1,5-lactone 6-phosphate + NADPH + H+ (R02736, EC 1.1.1.363, 1.1.1.49). Catalysed by glucose-6-phosphate 1-dehydrogenase: FV140_10615, FV140_12855. Alternatively: beta-D-Glucose 6-phosphate + NAD+ <=> D-Glucono-1,5-lactone 6-phosphate + NADH + H+ (R10907, EC 1.1.1.363). Catalysed by glucose-6-phosphate 1-dehydrogenase: FV140_10615, FV140_12855.
Step 2: D-Glucono-1,5-lactone 6-phosphate => 6-Phospho-D-gluconate. D-Glucono-1,5-lactone 6-phosphate + H2O <=> 6-Phospho-D-gluconate (R02035, EC 3.1.1.31). Catalysed by 6-phosphogluconolactonase: pgl (FV140_10605).
Step 3: 6-Phospho-D-gluconate => D-Ribulose 5-phosphate. 6-Phospho-D-gluconate + NADP+ <=> D-Ribulose 5-phosphate + CO2 + NADPH + H+ (R01528, EC 1.1.1.44). Catalysed by 6-phosphogluconate dehydrogenase: gnd (FV140_00015), gndA (FV140_12195). Alternatively: 6-Phospho-D-gluconate + NAD+ <=> D-Ribulose 5-phosphate + CO2 + NADH + H+ (R10221, EC 1.1.1.343). Catalysed by 6-phosphogluconate dehydrogenase: gnd, gndA.
Step 4: D-Ribulose 5-phosphate <=> D-Xylulose 5-phosphate (R01529, EC 5.1.3.1). Catalysed by ribulose-phosphate 3-epimerase: rpe (FV140_08965).
Step 5: From the product of step 3: D-Ribulose 5-phosphate <=> D-Ribose 5-phosphate. D-Ribose 5-phosphate <=> D-Ribulose 5-phosphate (R01056, EC 5.3.1.6). Catalysed by ribose 5-phosphate isomerase B: FV140_05675, FV140_12020, FV140_21635.
Step 6: D-Ribose 5-phosphate + D-Xylulose 5-phosphate <=> Sedoheptulose 7-phosphate + D-Glyceraldehyde 3-phosphate. Sedoheptulose 7-phosphate + D-Glyceraldehyde 3-phosphate <=> D-Ribose 5-phosphate + D-Xylulose 5-phosphate (R01641, EC 2.2.1.1). Catalysed by transketolase: FV140_10630, FV140_21605, FV140_21610.
Step 7: Sedoheptulose 7-phosphate + D-Glyceraldehyde 3-phosphate <=> D-Erythrose 4-phosphate + D-Fructose 6-phosphate (R08575, EC 2.2.1.2). Catalysed by transaldolase: tal (FV140_10625).
Step 8: D-Erythrose 4-phosphate + D-Xylulose 5-phosphate <=> D-Fructose 6-phosphate + D-Glyceraldehyde 3-phosphate. D-Fructose 6-phosphate + D-Glyceraldehyde 3-phosphate <=> D-Erythrose 4-phosphate + D-Xylulose 5-phosphate (R01067, EC 2.2.1.1). Catalysed by transketolase: FV140_10630, FV140_21605, FV140_21610.
Step 9: D-Fructose 6-phosphate <=> alpha-D-Glucose 6-phosphate. alpha-D-Glucose 6-phosphate <=> D-Fructose 6-phosphate (R13199, EC 5.3.1.9). Catalysed by glucose-6-phosphate isomerase: FV140_10620.
Step 10: alpha-D-Glucose 6-phosphate <=> beta-D-Glucose 6-phosphate (R02739, EC 5.3.1.9). Catalysed by glucose-6-phosphate isomerase: FV140_10620.

Formaldehyde assimilation, ribulose monophosphate pathway (module M00345, complete in this genome)
Step 1: D-Ribulose 5-phosphate + Formaldehyde <=> D-arabino-Hex-3-ulose 6-phosphate (R05338, EC 4.1.2.43). Catalysed by 3-hexulose-6-phosphate synthase: hxlA (FV140_21525).
Step 2: D-arabino-Hex-3-ulose 6-phosphate <=> D-Fructose 6-phosphate (R05339, EC 5.3.1.27). Catalysed by 6-phospho-3-hexuloisomerase: hxlB (FV140_21530).
Step 3: D-Fructose 6-phosphate => D-Fructose 1,6-bisphosphate. ATP + D-Fructose 6-phosphate <=> ADP + D-Fructose 1,6-bisphosphate (R00756, EC 2.7.1.11). Catalysed by 6-phosphofructokinase 2: FV140_09150; ATP-dependent phosphofructokinase / diphosphate-dependent phosphofructokinase: FV140_09715, FV140_16230.
Step 4: D-Fructose 1,6-bisphosphate <=> D-Glyceraldehyde 3-phosphate. D-Fructose 1,6-bisphosphate <=> Glycerone phosphate + D-Glyceraldehyde 3-phosphate (R01068, EC 4.1.2.13). Catalysed by fructose-bisphosphate aldolase, class II: fbaA (FV140_02830), FV140_07210.

Further reactions
* 2-Dehydro-3-deoxy-6-phospho-D-gluconate <=> D-Glyceraldehyde 3-phosphate + Pyruvate (R05605, EC 4.1.2.14). Catalysed by 2-dehydro-3-deoxyphosphogluconate aldolase / (4S)-4-hydroxy-2-oxoglutarate aldolase: FV140_09555, FV140_21150, FV140_21480.
* D-Ribose 5-phosphate <=> 5-Phospho-alpha-D-ribose 1-diphosphate. ATP + D-Ribose 5-phosphate <=> AMP + 5-Phospho-alpha-D-ribose 1-diphosphate (R01049, EC 2.7.6.1). Catalysed by ribose-phosphate pyrophosphokinase: FV140_06695.
* 2-Dehydro-3-deoxy-D-gluconate => 2-Dehydro-3-deoxy-6-phospho-D-gluconate. ATP + 2-Dehydro-3-deoxy-D-gluconate <=> ADP + 2-Dehydro-3-deoxy-6-phospho-D-gluconate (R01541, EC 2.7.1.45). Catalysed by 2-dehydro-3-deoxygluconokinase: FV140_09550, FV140_21155.
* D-Xylulose 5-phosphate => D-Glyceraldehyde 3-phosphate. D-Xylulose 5-phosphate + Orthophosphate <=> Acetyl phosphate + D-Glyceraldehyde 3-phosphate + H2O (R01621, EC 4.1.2.9). Catalysed by xylulose-5-phosphate/fructose-6-phosphate phosphoketolase: FV140_09860, FV140_12370.
* D-Fructose 6-phosphate <=> D-Fructose 1,6-bisphosphate. Diphosphate + D-Fructose 6-phosphate <=> Orthophosphate + D-Fructose 1,6-bisphosphate (R00764, EC 2.7.1.90). Catalysed by ATP-dependent phosphofructokinase / diphosphate-dependent phosphofructokinase: FV140_09715, FV140_16230.
* D-Fructose 1,6-bisphosphate => D-Fructose 6-phosphate. D-Fructose 1,6-bisphosphate + H2O <=> D-Fructose 6-phosphate + Orthophosphate (R00762, EC 3.1.3.11). Catalysed by fructose-1,6-bisphosphatase II: glpX (FV140_06520).
* alpha-D-Glucose 6-phosphate <=> beta-D-Fructose 6-phosphate (R02740, EC 5.3.1.9). Catalysed by glucose-6-phosphate isomerase: FV140_10620.
* D-Gluconic acid => 6-Phospho-D-gluconate. ATP + D-Gluconic acid <=> ADP + 6-Phospho-D-gluconate (R01737, EC 2.7.1.12). Catalysed by gluconokinase: FV140_14945.
* D-Gluconic acid => 2-Keto-D-gluconic acid. D-Gluconic acid + FAD <=> 2-Keto-D-gluconic acid + FADH2 (R01741, EC 1.1.99.3). Catalysed by gluconate 2-dehydrogenase alpha chain: FV140_09515.
* D-Glucono-1,5-lactone => D-Gluconic acid. D-Glucono-1,5-lactone + H2O <=> D-Gluconic acid (R01519, EC 3.1.1.17). Catalysed by gluconolactonase: FV140_02860.
* D-Ribose <=> D-Ribose 5-phosphate. ATP + D-Ribose <=> ADP + D-Ribose 5-phosphate (R01051, EC 2.7.1.15). Catalysed by ribokinase: FV140_19015.
* alpha-D-Ribose 1-phosphate <=> D-Ribose 5-phosphate (R01057, EC 5.4.2.2). Catalysed by phosphoglucomutase: FV140_00355.
* 2-Deoxy-D-ribose 5-phosphate <=> D-Glyceraldehyde 3-phosphate. 2-Deoxy-D-ribose 5-phosphate <=> D-Glyceraldehyde 3-phosphate + Acetaldehyde (R01066, EC 4.1.2.4). Catalysed by deoxyribose-phosphate aldolase: deoC (FV140_06795).
* Deoxyribose <=> 2-Deoxy-D-ribose 5-phosphate. 2-Deoxy-D-ribose 5-phosphate + ADP <=> Deoxyribose + ATP (R02750, EC 2.7.1.15). Catalysed by ribokinase: FV140_19015.

Modules complete in this genome
* Glucuronate degradation, glucuronate => pyruvate + glyceraldehyde-3P (M00061)
* Formaldehyde assimilation, ribulose monophosphate pathway (M00345)
* Pentose phosphate pathway (Pentose phosphate cycle) (M00004)
* PRPP biosynthesis, ribose-5P => PRPP (M00005)
* Pentose phosphate pathway, oxidative phase, glucose-6P => ribulose-5P (M00006)
* Pentose phosphate pathway, non-oxidative phase, fructose-6P => ribose-5P (M00007)
